Quorum sensing - Allocoleopsis franciscana
KEGG pathway mic02024
Organism: Allocoleopsis franciscana (Prokaryotes > Bacteria > Cyanobacteriota > Allocoleopsis)
Derived from the reference map by orthology, which does not show that the pathway is active here.
Class: Cellular Processes > Cellular community - prokaryotes

Quorum sensing (QS) is a regulatory system that allows bacteria to share information about cell density and adjust gene expression accordingly. All QS bacteria produce and release chemical signal molecules called autoinducers (AIs) that increase in concentration as a function of cell density. The most commonly studied AIs belong to one of the following three categories: acylated homoserine lactones, also referred to as AI-1, used by Gram-negative bacteria; peptide signals, used by Gram-positive bacteria; and AI-2, used by both Gram-negative and Gram-positive bacteria. QS can be divided into at least 4 steps: production of AIs by the bacterial cell; release of AIs, either actively or passively, into the surrounding environment; recognition of AIs by specific receptors; and leading to changes in gene regulation once they exceed a threshold concentration. The processes controlled by QS include virulence, competence, conjugation, antibiotic production, motility, sporulation, and biofilm formation.

[Genes]
  Mic7113_4355: hypothetical protein [K03666]
  Mic7113_2921: anthranilate synthase component I [K01657; EC 4.1.3.27]
  Mic7113_0756: glutamine amidotransferase of anthranilate synthase or aminodeoxychorismate synthase [K01658; EC 4.1.3.27]
  Mic7113_5550: glycosyl transferase, UDP-glucuronosyltransferase [K18101; EC 2.4.1.-]
  Mic7113_5271: putative glycosyltransferase [K12990; EC 2.4.1.-]
  Mic7113_0021: 3-deoxy-D-arabinoheptulosonate-7-phosphate synthase [K01626; EC 2.5.1.54]
  Mic7113_1746: putative pyridoxal-dependent aspartate 1-decarboxylase [K01580; EC 4.1.1.15]
  Mic7113_2885: spermidine/putrescine-binding periplasmic protein [K02055]
  Mic7113_2224: amino acid/amide ABC transporter substrate-binding protein, HAAT family [K01999]
  Mic7113_0202: amino acid/amide ABC transporter substrate-binding protein, HAAT family [K01999]
  Mic7113_2225: amino acid/amide ABC transporter membrane protein 1, HAAT family [K01997]
  Mic7113_0201: branched-chain amino acid ABC-type transport system, permease component [K01997]
  Mic7113_2230: amino acid/amide ABC transporter membrane protein 2, HAAT family [K01998]
  Mic7113_0200: amino acid/amide ABC transporter membrane protein 2, HAAT family [K01998]
  Mic7113_2231: amino acid/amide ABC transporter ATP-binding protein 1, HAAT family [K01995]
  Mic7113_0199: amino acid/amide ABC transporter ATP-binding protein 1, HAAT family [K01995]
  Mic7113_2232: amino acid/amide ABC transporter ATP-binding protein 2, HAAT family [K01996]
  Mic7113_0198: amino acid/amide ABC transporter ATP-binding protein 2, HAAT family [K01996]
  Mic7113_2370: acyl-CoA synthetase (AMP-forming)/AMP-acid ligase II [K01897; EC 6.2.1.3]
  Mic7113_3193: AMP-forming long-chain acyl-CoA synthetase [K01897; EC 6.2.1.3]
  Mic7113_2879: cAMP-binding protein [K10914]
  Mic7113_1686: cAMP-binding protein [K10914]
  Mic7113_0649: cyclic nucleotide-binding protein [K10914]
  Mic7113_4412: bacteriocin-type transport-associated protein [K10914]
  Mic7113_1610: diaminohydroxyphosphoribosylaminopyrimidine deaminase [K11752; EC 3.5.4.26, 1.1.1.193]
  Mic7113_5413: ABC-type dipeptide transport system, periplasmic component [K02035]
  Mic7113_3149: ABC-type dipeptide transport system, periplasmic component [K02035]
  Mic7113_3150: ABC-type dipeptide transport system, periplasmic component [K02035]
  Mic7113_4885: ABC-type dipeptide transport system, periplasmic component [K02035]
  Mic7113_5415: ABC-type dipeptide/oligopeptide/nickel transport system, permease component [K02033]
  Mic7113_5810: ABC-type dipeptide/oligopeptide/nickel transport system, permease component [K02033]
  Mic7113_5873: ABC-type dipeptide/oligopeptide/nickel transport system, permease component [K02033]
  Mic7113_5416: ABC-type dipeptide/oligopeptide/nickel transport system, permease component [K02034]
  Mic7113_4201: ABC-type dipeptide/oligopeptide/nickel transport system, permease component [K02034]
  Mic7113_5045: ABC-type dipeptide/oligopeptide/nickel transport system, permease component [K02034]
  Mic7113_0774: ATPase component of various ABC-type transport systems with duplicated ATPase domain [K02031, K02032]
  Mic7113_6107: ATPase component of various ABC-type transport systems with duplicated ATPase domain [K02031, K02032]
  Mic7113_5805: ATPase component of various ABC-type transport systems with duplicated ATPase domain [K02031, K02032]
  Mic7113_5941: membrane protein insertase, YidC/Oxa1 family, C-terminal domain protein [K03217]
  Mic7113_0815: V8-like Glu-specific endopeptidase [K01318; EC 3.4.21.19]
  Mic7113_3590: subtilisin-like serine protease [K14645; EC 3.4.21.-]
  Mic7113_5568: subtilisin-like serine protease [K14645; EC 3.4.21.-]
  Mic7113_1407: preprotein translocase, SecE subunit [K03073]
  Mic7113_0379: protein translocase, SecG subunit [K03075]
  Mic7113_6335: protein translocase subunit secY/sec61 alpha [K03076]
  Mic7113_2498: protein translocase subunit secA [K03070; EC 7.4.2.8]
  Mic7113_1356: signal recognition particle-docking protein FtsY [K03110]
  Mic7113_4404: signal recognition particle subunit FFH/SRP54 (srp54) [K03106; EC 3.6.5.4]

[Compounds on the reference map, across all species]
Oxygen; Orthophosphate; Sulfate; Succinate semialdehyde; 4-Aminobutanoate; L-Noradrenaline; L-Adrenaline; L-Fucose; N-Butyryl-L-homoserine lactone; N-(3-Oxooctanoyl)homoserine lactone; N-Heptanoylhomoserine lactone; N-(3-Hydroxy-7-cis-tetradecenoyl)homoserine lactone; 2-Heptyl-3-hydroxy-quinolone; AI-2; 3',5'-Cyclic diGMP; CAI-1; N-Acyl-L-homoserine lactone; cis-11-Methyl-2-dodecenoic acid; 2-Heptyl-4(1H)-quinolone; N-(4-Coumaroyl)-L-homoserine lactone; (4S)-4-Hydroxy-5-phosphooxypentane-2,3-dione; N-(3-Hydroxybutanoyl)-L-homoserine lactone; N-Hexanoyl-L-homoserine lactone; N-(3-Oxohexanoyl)-L-homoserine lactone; N-Octanoyl-L-homoserine lactone; N-3-Hydroxyoctanoyl-L-homoserine lactone; N-3-Oxo-dodecanoyl-L-homoserine lactone; cis-2-Dodecenoic acid; AIP-1; CSP; CSP; Blp; SHP2; SHP3; cCF10; iCF10; cAD1; iAD1; ComX pheromone; PhrA pentapeptide; PhrC pentapeptide; PhrE pentapeptide; PhrF pentapeptide; PhrG pentapeptide; PhrH pentapeptide; PhrK pentapeptide; NprX peptide; PapR peptide; AIP-2; AIP-3; AIP-4; AgrD peptide; AgrD1 peptide; GBAP; R-THMF
